Hexose metabolism in Rhizobium vallis

Class: Carbohydrate metabolism. Proteins placed by automatic annotation (unreviewed entries).

Member: aldose 1-epimerase (EC 5.1.3.3). Genes: EFQ99_14135 (A0A432PKK6)
  alpha-D-glucose = beta-D-glucose [RHEA:10264]
